[NiFe] hydrogenase maturation in Candidatus Sulfurimonas marisnigri

Class: Protein modification. Proteins placed by automatic annotation (unreviewed entries).

Member. Genes: hypF (HUE87_08740, A0A7S7LYU6)
  C-terminal L-cysteinyl-[HypE protein] + carbamoyl phosphate + ATP + H2O = C-terminal S-carboxamide-L-cysteinyl-[HypE protein] + AMP + phosphate + diphosphate + H(+) [RHEA:55636]
